Organism: Physcomitrium patens
Source: MapMan bin assignment (MapMan store resource 542)

Genes assigned to this bin (1):
- pp3c3_10560v3.1

MapMan bin: Protein modification > lipidation > Cys-linked prenylation > farnesylcysteine recycling > farnesyl-L-cysteine lyase (FLCY)
Identifier: 18.3.2.2.1
Parent bin: Protein modification > lipidation > Cys-linked prenylation > farnesylcysteine recycling
